L-phenylalanine degradation in Aliiroseovarius crassostreae

Class: Amino-acid degradation. Proteins placed by automatic annotation (unreviewed entries).

Other members. Genes: AKJ29_06235 (A0A0P7JTW4)
